# Folate transport and metabolism - Hydrogenophaga taeniospiralis
KEGG pathway htn04981
Organism: Hydrogenophaga taeniospiralis (Prokaryotes > Bacteria > Betaproteobacteria > Hydrogenophaga)
Projected from a reference pathway through KEGG orthologs, so not all of it need apply to this organism.
Class: Organismal Systems > Digestive system

## Genes
KI616_22910: 5-formyltetrahydrofolate cyclo-ligase [K01934; EC 6.3.3.2]
KI616_09590: dihydrofolate reductase [K00287; EC 1.5.1.3]
KI616_10585: serine hydroxymethyltransferase [K00600; EC 2.1.2.1]
KI616_09600: thymidylate synthase [K00560; EC 2.1.1.45]
KI616_00930: homocysteine S-methyltransferase family protein [K00548; EC 2.1.1.13]
metH (KI616_01120): methionine synthase [K00548; EC 2.1.1.13]
